Organism: Aggregatimonas sangjinii. Proteins placed by automatic annotation (unreviewed entries).

Sub-pathway: dUMP from dCTP (dUTP route)
Step 2 of 2: dUTP diphosphatase (EC 3.6.1.23). Genes: dut (FGM00_17465, A0A5B7STF0)
  dUTP + H2O = dUMP + diphosphate + H(+) [RHEA:10248]

Pathway: dUMP biosynthesis (pyrimidine metabolism) in Aggregatimonas sangjinii.
